Protoporphyrin-IX biosynthesis in Caballeronia arationis

Class: Porphyrin-containing compound metabolism. Proteins placed by automatic annotation (unreviewed entries).

Sub-pathway: 5-aminolevulinate from L-glutamyl-tRNA(Glu)
Step 1 of 2: glutamyl-tRNA reductase (EC 1.2.1.70). Genes: hemA (SAMN05446927_3609, A0A7Z7I812)
  (S)-4-amino-5-oxopentanoate + tRNA(Glu) + NADP(+) = L-glutamyl-tRNA(Glu) + NADPH + H(+) [RHEA:12344]
Step 2 of 2: glutamate-1-semialdehyde 2,1-aminomutase (EC 5.4.3.8). Genes: hemL (SAMN05446927_5608, A0A7Z7ID42)
  (S)-4-amino-5-oxopentanoate = 5-aminolevulinate [RHEA:14265]

Sub-pathway: coproporphyrinogen-III from 5-aminolevulinate
Step 1 of 4: porphobilinogen synthase (EC 4.2.1.24). Genes: SAMN05446927_3516 (A0A7Z7N2U2), SAMN05446927_8225 (A0A7Z7N7Z0)
  2 5-aminolevulinate = porphobilinogen + 2 H2O + H(+) [RHEA:24064]
Step 2 of 4: hydroxymethylbilane synthase (EC 2.5.1.61). Genes: hemC (SAMN05446927_5735, A0A7Z7N4V0)
  4 porphobilinogen + H2O = hydroxymethylbilane + 4 NH4(+) [RHEA:13185]
Step 4 of 4: uroporphyrinogen decarboxylase (EC 4.1.1.37). Genes: hemE (SAMN05446927_6469, A0A7Z7IC00)
  uroporphyrinogen III + 4 H(+) = coproporphyrinogen III + 4 CO2 [RHEA:19865]

Sub-pathway: protoporphyrinogen-IX from coproporphyrinogen-III (AdoMet route)
Step 1 of 1: coproporphyrinogen dehydrogenase (EC 1.3.98.3). Genes: SAMN05446927_5630 (A0A7Z7IBB6)
  coproporphyrinogen III + 2 S-adenosyl-L-methionine = protoporphyrinogen IX + 2 5'-deoxyadenosine + 2 L-methionine + 2 CO2 [RHEA:15425]

Sub-pathway: protoporphyrinogen-IX from coproporphyrinogen-III (O2 route)
Step 1 of 1: coproporphyrinogen oxidase (EC 1.3.3.3). Genes: hemF (SAMN05446927_5482, A0A7Z7IA67)
  coproporphyrinogen III + O2 + 2 H(+) = protoporphyrinogen IX + 2 CO2 + 2 H2O [RHEA:18257]

Sub-pathway: protoporphyrin-IX from protoporphyrinogen-IX
Step 1 of 1. Genes: SAMN05446927_3754 (A0A7Z7I7R7)
  protoporphyrinogen IX + 3 A = protoporphyrin IX + 3 AH2 [RHEA:62000]
